A KEGG organism pathway
Organism: Paenibacillus psychroresistens (Prokaryotes > Bacteria > Bacilli > Paenibacillus)
Genes are placed on KEGG's reference pathway by orthology. The organism may not use every step.

## Genes
* EHS13_19740: DEAD/DEAH box helicase [K10843; EC 5.6.2.4]
* EHS13_31550: ATP-dependent DNA helicase [K10844; EC 5.6.2.3]

The pathway described above: Basal transcription factors - Paenibacillus psychroresistens
KEGG pathway ppsc03022
Class: Genetic Information Processing > Transcription
